Fatty acid biosynthesis - Mirounga leonina (Southern elephant seal)
KEGG pathway mlx00061
Organism: Mirounga leonina (Southern elephant seal) (Eukaryotes > Animals > Mammals > Carnivora)
Genes are placed on KEGG's reference pathway by orthology. The organism may not use every step.
Class: Metabolism > Lipid metabolism

[Fatty acid biosynthesis, elongation (module M00083, complete in this genome)]
Step 1: Acetyl-[acyl-carrier protein] + Malonyl-[acyl-carrier protein] => Acetoacetyl-[acp]. Acetyl-[acyl-carrier protein] + Malonyl-[acyl-carrier protein] <=> Acetoacetyl-[acp] + CO2 + Acyl-carrier protein (R04355, EC 2.3.1.179, 2.3.1.85). Catalysed by fatty acid synthase, animal type: FASN (118024149); 3-oxoacyl-[acyl-carrier-protein] synthase II: OXSM (118002931).
Step 2: Acetoacetyl-[acp] <=> (3R)-3-Hydroxybutanoyl-[acyl-carrier protein]. (3R)-3-Hydroxybutanoyl-[acyl-carrier protein] + NADP+ <=> Acetoacetyl-[acp] + NADPH + H+ (R04533, EC 2.3.1.85, 1.1.1.-). Catalysed by fatty acid synthase, animal type: FASN; carbonyl reductase 4 / 3-oxoacyl-[acyl-carrier protein] reductase beta subunit: CBR4 (118022170).
Step 3: (3R)-3-Hydroxybutanoyl-[acyl-carrier protein] <=> But-2-enoyl-[acyl-carrier protein]. (3R)-3-Hydroxybutanoyl-[acyl-carrier protein] <=> But-2-enoyl-[acyl-carrier protein] + H2O (R04428, EC 2.3.1.85, 4.2.1.-). Catalysed by fatty acid synthase, animal type: FASN; 3-hydroxyacyl-thioester dehydratase, animal type: HTD2 (118005160).
Step 4: But-2-enoyl-[acyl-carrier protein] <=> Butyryl-[acp]. Butyryl-[acp] + NADP+ <=> But-2-enoyl-[acyl-carrier protein] + NADPH + H+ (R04430, EC 2.3.1.85, 1.3.1.-). Catalysed by fatty acid synthase, animal type: FASN; mitochondrial enoyl-[acyl-carrier protein] reductase / trans-2-enoyl-CoA reductase: MECR (118019781).
Step 5: Butyryl-[acp] + Malonyl-[acyl-carrier protein] => 3-Oxohexanoyl-[acp]. Butyryl-[acp] + Malonyl-[acyl-carrier protein] <=> 3-Oxohexanoyl-[acp] + CO2 + Acyl-carrier protein (R04952, EC 2.3.1.179, 2.3.1.85). Catalysed by fatty acid synthase, animal type: FASN; 3-oxoacyl-[acyl-carrier-protein] synthase II: OXSM.
Step 6: 3-Oxohexanoyl-[acp] <=> (3R)-3-Hydroxyhexanoyl-[acyl-carrier protein]. (3R)-3-Hydroxyhexanoyl-[acyl-carrier protein] + NADP+ <=> 3-Oxohexanoyl-[acp] + NADPH + H+ (R04953, EC 2.3.1.85, 1.1.1.-). Catalysed by fatty acid synthase, animal type: FASN; carbonyl reductase 4 / 3-oxoacyl-[acyl-carrier protein] reductase beta subunit: CBR4.
Step 7: (3R)-3-Hydroxyhexanoyl-[acyl-carrier protein] <=> trans-Hex-2-enoyl-[acp]. (3R)-3-Hydroxyhexanoyl-[acyl-carrier protein] <=> trans-Hex-2-enoyl-[acp] + H2O (R04954, EC 2.3.1.85, 4.2.1.-). Catalysed by fatty acid synthase, animal type: FASN; 3-hydroxyacyl-thioester dehydratase, animal type: HTD2.
Step 8: trans-Hex-2-enoyl-[acp] <=> Hexanoyl-[acp]. Hexanoyl-[acp] + NADP+ <=> trans-Hex-2-enoyl-[acp] + NADPH + H+ (R04956, EC 2.3.1.85, 1.3.1.-). Catalysed by fatty acid synthase, animal type: FASN; mitochondrial enoyl-[acyl-carrier protein] reductase / trans-2-enoyl-CoA reductase: MECR.
Step 9: Hexanoyl-[acp] + Malonyl-[acyl-carrier protein] => 3-Oxooctanoyl-[acp]. Hexanoyl-[acp] + Malonyl-[acyl-carrier protein] <=> 3-Oxooctanoyl-[acp] + CO2 + Acyl-carrier protein (R04957, EC 2.3.1.179, 2.3.1.85). Catalysed by fatty acid synthase, animal type: FASN; 3-oxoacyl-[acyl-carrier-protein] synthase II: OXSM.
Step 10: 3-Oxooctanoyl-[acp] <=> (3R)-3-Hydroxyoctanoyl-[acyl-carrier protein]. (3R)-3-Hydroxyoctanoyl-[acyl-carrier protein] + NADP+ <=> 3-Oxooctanoyl-[acp] + NADPH + H+ (R04536, EC 2.3.1.85, 1.1.1.-). Catalysed by fatty acid synthase, animal type: FASN; carbonyl reductase 4 / 3-oxoacyl-[acyl-carrier protein] reductase beta subunit: CBR4.
Step 11: (3R)-3-Hydroxyoctanoyl-[acyl-carrier protein] <=> trans-Oct-2-enoyl-[acp]. (3R)-3-Hydroxyoctanoyl-[acyl-carrier protein] <=> trans-Oct-2-enoyl-[acp] + H2O (R04537, EC 2.3.1.85, 4.2.1.-). Catalysed by fatty acid synthase, animal type: FASN; 3-hydroxyacyl-thioester dehydratase, animal type: HTD2.
Step 12: trans-Oct-2-enoyl-[acp] <=> Octanoyl-[acp]. Octanoyl-[acp] + NADP+ <=> trans-Oct-2-enoyl-[acp] + NADPH + H+ (R04959, EC 2.3.1.85, 1.3.1.-). Catalysed by fatty acid synthase, animal type: FASN; mitochondrial enoyl-[acyl-carrier protein] reductase / trans-2-enoyl-CoA reductase: MECR.
Step 13: Octanoyl-[acp] + Malonyl-[acyl-carrier protein] => 3-Oxodecanoyl-[acp]. Octanoyl-[acp] + Malonyl-[acyl-carrier protein] <=> 3-Oxodecanoyl-[acp] + CO2 + Acyl-carrier protein (R04960, EC 2.3.1.179, 2.3.1.85). Catalysed by fatty acid synthase, animal type: FASN; 3-oxoacyl-[acyl-carrier-protein] synthase II: OXSM.
Step 14: 3-Oxodecanoyl-[acp] <=> (3R)-3-Hydroxydecanoyl-[acyl-carrier protein]. (3R)-3-Hydroxydecanoyl-[acyl-carrier protein] + NADP+ <=> 3-Oxodecanoyl-[acp] + NADPH (R04534, EC 2.3.1.85, 1.1.1.-). Catalysed by fatty acid synthase, animal type: FASN; carbonyl reductase 4 / 3-oxoacyl-[acyl-carrier protein] reductase beta subunit: CBR4.
Step 15: (3R)-3-Hydroxydecanoyl-[acyl-carrier protein] <=> trans-Dec-2-enoyl-[acp]. (3R)-3-Hydroxydecanoyl-[acyl-carrier protein] <=> trans-Dec-2-enoyl-[acp] + H2O (R04535, EC 2.3.1.85, 4.2.1.-). Catalysed by fatty acid synthase, animal type: FASN; 3-hydroxyacyl-thioester dehydratase, animal type: HTD2.
Step 16: trans-Dec-2-enoyl-[acp] <=> Decanoyl-[acp]. Decanoyl-[acp] + NADP+ <=> trans-Dec-2-enoyl-[acp] + NADPH + H+ (R04962, EC 2.3.1.85, 1.3.1.-). Catalysed by fatty acid synthase, animal type: FASN; mitochondrial enoyl-[acyl-carrier protein] reductase / trans-2-enoyl-CoA reductase: MECR.
Step 17: Decanoyl-[acp] + Malonyl-[acyl-carrier protein] => 3-Oxododecanoyl-[acp]. Decanoyl-[acp] + Malonyl-[acyl-carrier protein] <=> 3-Oxododecanoyl-[acp] + CO2 + Acyl-carrier protein (R04963, EC 2.3.1.179, 2.3.1.85). Catalysed by fatty acid synthase, animal type: FASN; 3-oxoacyl-[acyl-carrier-protein] synthase II: OXSM.
Step 18: 3-Oxododecanoyl-[acp] <=> (3R)-3-Hydroxydodecanoyl-[acyl-carrier protein]. (3R)-3-Hydroxydodecanoyl-[acyl-carrier protein] + NADP+ <=> 3-Oxododecanoyl-[acp] + NADPH + H+ (R04964, EC 2.3.1.85, 1.1.1.-). Catalysed by fatty acid synthase, animal type: FASN; carbonyl reductase 4 / 3-oxoacyl-[acyl-carrier protein] reductase beta subunit: CBR4.
Step 19: (3R)-3-Hydroxydodecanoyl-[acyl-carrier protein] <=> trans-Dodec-2-enoyl-[acp]. (3R)-3-Hydroxydodecanoyl-[acyl-carrier protein] <=> trans-Dodec-2-enoyl-[acp] + H2O (R04965, EC 2.3.1.85, 4.2.1.-). Catalysed by fatty acid synthase, animal type: FASN; 3-hydroxyacyl-thioester dehydratase, animal type: HTD2.
Step 20: trans-Dodec-2-enoyl-[acp] <=> Dodecanoyl-[acyl-carrier protein]. Dodecanoyl-[acyl-carrier protein] + NADP+ <=> trans-Dodec-2-enoyl-[acp] + NADPH + H+ (R04725, EC 2.3.1.85, 1.3.1.-). Catalysed by fatty acid synthase, animal type: FASN; mitochondrial enoyl-[acyl-carrier protein] reductase / trans-2-enoyl-CoA reductase: MECR.
Step 21: Dodecanoyl-[acyl-carrier protein] + Malonyl-[acyl-carrier protein] => 3-Oxotetradecanoyl-[acp]. Dodecanoyl-[acyl-carrier protein] + Malonyl-[acyl-carrier protein] <=> 3-Oxotetradecanoyl-[acp] + CO2 + Acyl-carrier protein (R04726, EC 2.3.1.179, 2.3.1.85). Catalysed by fatty acid synthase, animal type: FASN; 3-oxoacyl-[acyl-carrier-protein] synthase II: OXSM.
Step 22: 3-Oxotetradecanoyl-[acp] <=> (3R)-3-Hydroxytetradecanoyl-[acyl-carrier protein]. (3R)-3-Hydroxytetradecanoyl-[acyl-carrier protein] + NADP+ <=> 3-Oxotetradecanoyl-[acp] + NADPH + H+ (R04566, EC 2.3.1.85, 1.1.1.-). Catalysed by fatty acid synthase, animal type: FASN; carbonyl reductase 4 / 3-oxoacyl-[acyl-carrier protein] reductase beta subunit: CBR4.
Step 23: (3R)-3-Hydroxytetradecanoyl-[acyl-carrier protein] <=> trans-Tetradec-2-enoyl-[acp]. (3R)-3-Hydroxytetradecanoyl-[acyl-carrier protein] <=> trans-Tetradec-2-enoyl-[acp] + H2O (R04568, EC 2.3.1.85, 4.2.1.-). Catalysed by fatty acid synthase, animal type: FASN; 3-hydroxyacyl-thioester dehydratase, animal type: HTD2.
Step 24: trans-Tetradec-2-enoyl-[acp] <=> Tetradecanoyl-[acp]. Tetradecanoyl-[acp] + NADP+ <=> trans-Tetradec-2-enoyl-[acp] + NADPH + H+ (R04967, EC 2.3.1.85, 1.3.1.-). Catalysed by fatty acid synthase, animal type: FASN; mitochondrial enoyl-[acyl-carrier protein] reductase / trans-2-enoyl-CoA reductase: MECR.
Step 25: Tetradecanoyl-[acp] + Malonyl-[acyl-carrier protein] => 3-Oxohexadecanoyl-[acp]. Tetradecanoyl-[acp] + Malonyl-[acyl-carrier protein] <=> 3-Oxohexadecanoyl-[acp] + CO2 + Acyl-carrier protein (R04968, EC 2.3.1.179, 2.3.1.85). Catalysed by fatty acid synthase, animal type: FASN; 3-oxoacyl-[acyl-carrier-protein] synthase II: OXSM.
Step 26: 3-Oxohexadecanoyl-[acp] <=> (3R)-3-Hydroxypalmitoyl-[acyl-carrier protein]. (3R)-3-Hydroxypalmitoyl-[acyl-carrier protein] + NADP+ <=> 3-Oxohexadecanoyl-[acp] + NADPH + H+ (R04543, EC 2.3.1.85, 1.1.1.-). Catalysed by fatty acid synthase, animal type: FASN; carbonyl reductase 4 / 3-oxoacyl-[acyl-carrier protein] reductase beta subunit: CBR4.
Step 27: (3R)-3-Hydroxypalmitoyl-[acyl-carrier protein] <=> trans-Hexadec-2-enoyl-[acp]. (3R)-3-Hydroxypalmitoyl-[acyl-carrier protein] <=> trans-Hexadec-2-enoyl-[acp] + H2O (R04544, EC 2.3.1.85, 4.2.1.-). Catalysed by fatty acid synthase, animal type: FASN; 3-hydroxyacyl-thioester dehydratase, animal type: HTD2.
Step 28: trans-Hexadec-2-enoyl-[acp] <=> Hexadecanoyl-[acp]. Hexadecanoyl-[acp] + NADP+ <=> trans-Hexadec-2-enoyl-[acp] + NADPH + H+ (R04970, EC 2.3.1.85, 1.3.1.-). Catalysed by fatty acid synthase, animal type: FASN; mitochondrial enoyl-[acyl-carrier protein] reductase / trans-2-enoyl-CoA reductase: MECR.

[Fatty acid biosynthesis, initiation (module M00082, complete in this genome)]
Step 1: Acetyl-CoA <=> Malonyl-CoA. ATP + Acetyl-CoA + HCO3- <=> ADP + Orthophosphate + Malonyl-CoA (R00742, EC 6.4.1.2). Catalysed by acetyl-CoA carboxylase / biotin carboxylase 2: ACACB (118018582); acetyl-CoA carboxylase / biotin carboxylase 1: ACACA (118024650).
Step 2: Malonyl-CoA => Malonyl-[acyl-carrier protein]. Malonyl-CoA + Acyl-carrier protein <=> CoA + Malonyl-[acyl-carrier protein] (R01626, EC 2.3.1.39, 2.3.1.85). Catalysed by [acyl-carrier-protein] S-malonyltransferase: MCAT (117998594); fatty acid synthase, animal type: FASN.
Step 3: From the substrate of step 1: Acetyl-CoA => Acetyl-[acyl-carrier protein]. Acetyl-CoA + Acyl-carrier protein <=> CoA + Acetyl-[acyl-carrier protein] (R01624, EC 2.3.1.85). Catalysed by fatty acid synthase, animal type: FASN.
Step 4: Acetyl-[acyl-carrier protein] + Malonyl-[acyl-carrier protein] => Acetoacetyl-[acp]. Reaction R04355 (FASN, OXSM), as in step 1 of module M00083.

[Further reactions]
* Hexadecanoic acid => Palmitoyl-CoA. ATP + Hexadecanoic acid + CoA <=> AMP + Palmitoyl-CoA + Diphosphate (R01280, EC 6.2.1.3). Catalysed by long-chain-fatty-acid---CoA ligase: ACSL1 (118010070), ACSL3 (118012000), ACSL4 (118012021), ACSL6 (118016612), ACSL5 (118026236); long-chain-fatty-acid---CoA ligase: 118005620, 118005683.
* Acyl-[acyl-carrier protein] + Malonyl-[acyl-carrier protein] => 3-Oxoacyl-[acyl-carrier protein]. Acyl-[acyl-carrier protein] + Malonyl-[acyl-carrier protein] <=> 3-Oxoacyl-[acyl-carrier protein] + CO2 + Acyl-carrier protein (R02768, EC 2.3.1.179). Catalysed by 3-oxoacyl-[acyl-carrier-protein] synthase II: OXSM.
* 3-Oxoacyl-[acyl-carrier protein] <=> (3R)-3-Hydroxyacyl-[acyl-carrier protein]. (3R)-3-Hydroxyacyl-[acyl-carrier protein] + NADP+ <=> 3-Oxoacyl-[acyl-carrier protein] + NADPH + H+ (R02767, EC 1.1.1.-). Catalysed by carbonyl reductase 4 / 3-oxoacyl-[acyl-carrier protein] reductase beta subunit: CBR4.
* (3R)-3-Hydroxyacyl-[acyl-carrier protein] <=> trans-2,3-Dehydroacyl-[acyl-carrier protein]. (3R)-3-Hydroxyacyl-[acyl-carrier protein] <=> trans-2,3-Dehydroacyl-[acyl-carrier protein] + H2O (R10208, EC 4.2.1.-). Catalysed by 3-hydroxyacyl-thioester dehydratase, animal type: HTD2.
* trans-2,3-Dehydroacyl-[acyl-carrier protein] <=> Acyl-[acyl-carrier protein]. Acyl-[acyl-carrier protein] + NADP+ <=> trans-2,3-Dehydroacyl-[acyl-carrier protein] + NADPH + H+ (R01404, EC 1.3.1.-). Catalysed by fatty acid synthase, animal type: FASN; mitochondrial enoyl-[acyl-carrier protein] reductase / trans-2-enoyl-CoA reductase: MECR.
* Hexadecanoyl-[acp] + Malonyl-[acyl-carrier protein] => 3-Oxostearoyl-[acp]. Hexadecanoyl-[acp] + Malonyl-[acyl-carrier protein] <=> 3-Oxostearoyl-[acp] + Acyl-carrier protein + CO2 (R07762, EC 2.3.1.179). Catalysed by 3-oxoacyl-[acyl-carrier-protein] synthase II: OXSM.
* Tetradecanoyl-[acp] => Tetradecanoic acid. Tetradecanoyl-[acp] + H2O <=> Acyl-carrier protein + Tetradecanoic acid (R08159, EC 3.1.2.14). Catalysed by fatty acid synthase, animal type: FASN.
* Hexadecanoyl-[acp] => Hexadecanoic acid. Hexadecanoyl-[acp] + H2O <=> Acyl-carrier protein + Hexadecanoic acid (R01706, EC 2.3.1.85). Catalysed by fatty acid synthase, animal type: FASN.
* Malonyl-CoA + Acetyl-CoA => Long-chain fatty acid. Acetyl-CoA + n Malonyl-CoA + 2n NADPH + 2n H+ <=> Long-chain fatty acid + n CO2 + 2n NADP+ + (n+1) CoA + n H2O (R05188, EC 2.3.1.85). Catalysed by fatty acid synthase, animal type: FASN.
* Long-chain fatty acid => Long-chain acyl-CoA. ATP + Long-chain fatty acid + CoA <=> AMP + Diphosphate + Long-chain acyl-CoA (R00390, EC 6.2.1.3). Catalysed by long-chain-fatty-acid---CoA ligase: ACSL1, ACSL3, ACSL4, ACSL6, ACSL5; long-chain-fatty-acid---CoA ligase: 118005620, 118005683.
* Malonate => Malonyl-CoA. ATP + Malonate + CoA <=> AMP + Diphosphate + Malonyl-CoA (R12300, EC 6.2.1.76, 6.2.1.-). Catalysed by malonyl-CoA/methylmalonyl-CoA synthetase: ACSF3 (118023458).

[Other genes on the map]
* HSD17B8 (118001624): estradiol 17-beta-dehydrogenase 8 isoform X1 [K13370; EC 1.1.1.62, 1.1.1.239]

[Compounds on the reference map, across all species]
Acetyl-CoA; Malonyl-CoA; Palmitoyl-CoA; Acyl-[acyl-carrier protein]; Acyl-carrier protein; Hexadecanoic acid; Malonate; Long-chain fatty acid; 3-Oxoacyl-[acyl-carrier protein]; trans-2,3-Dehydroacyl-[acyl-carrier protein]; (9Z)-Octadecenoic acid; Oleoyl-[acyl-carrier protein]; Malonyl-[acyl-carrier protein]; (3R)-3-Hydroxyacyl-[acyl-carrier protein]; Octadecanoic acid; Decanoic acid; Dodecanoic acid; Long-chain acyl-CoA; Acetyl-[acyl-carrier protein]; Octadecanoyl-[acyl-carrier protein]; cis-Dec-3-enoyl-[acp]; But-2-enoyl-[acyl-carrier protein]; (3R)-3-Hydroxybutanoyl-[acyl-carrier protein]; (3R)-3-Hydroxydecanoyl-[acyl-carrier protein]; (3R)-3-Hydroxyoctanoyl-[acyl-carrier protein]; (3R)-3-Hydroxypalmitoyl-[acyl-carrier protein]; (3R)-3-Hydroxytetradecanoyl-[acyl-carrier protein]; Dodecanoyl-[acyl-carrier protein]; Acetoacetyl-[acp]; Butyryl-[acp]; 3-Oxohexanoyl-[acp]; (3R)-3-Hydroxyhexanoyl-[acyl-carrier protein]; trans-Hex-2-enoyl-[acp]; Hexanoyl-[acp]; 3-Oxooctanoyl-[acp]; trans-Oct-2-enoyl-[acp]; Octanoyl-[acp]; 3-Oxodecanoyl-[acp]; trans-Dec-2-enoyl-[acp]; Decanoyl-[acp]; 3-Oxododecanoyl-[acp]; (3R)-3-Hydroxydodecanoyl-[acyl-carrier protein]; trans-Dodec-2-enoyl-[acp]; 3-Oxotetradecanoyl-[acp]; trans-Tetradec-2-enoyl-[acp]; Tetradecanoyl-[acp]; 3-Oxohexadecanoyl-[acp]; trans-Hexadec-2-enoyl-[acp]; Hexadecanoyl-[acp]; Octanoic acid; Tetradecanoic acid; (9Z)-Hexadecenoic acid; 3-Oxostearoyl-[acp]; (3R)-3-Hydroxyoctadecanoyl-[acyl-carrier protein]; (2E)-Octadecenoyl-[acp]; Hexadecenoyl-[acyl-carrier protein]; Long-chain acyl-[acyl-carrier protein]; n-7 Unsaturated acyl-[acyl-carrier protein]

[Modules complete in this genome]
* beta-Oxidation, acyl-CoA synthesis (M00086)
* Fatty acid biosynthesis, initiation (M00082)
* Fatty acid biosynthesis, elongation (M00083)
* Fatty acid biosynthesis in mitochondria, animals (M00873)

[Related pathways]
* Citrate cycle (TCA cycle); Fatty acid elongation; Fatty acid degradation; beta-Alanine metabolism; Glycerolipid metabolism; Glycerophospholipid metabolism; Pyruvate metabolism; Lipoic acid metabolism
